Coenzyme A biosynthesis in Streptomyces lydicamycinicus

Class: Cofactor biosynthesis. Proteins placed by automatic annotation (unreviewed entries).

Sub-pathway: CoA from (R)-pantothenate
Step 1 of 5: pantothenate kinase (EC 2.7.1.33). Genes: coaX (TPA0598_02_00510, A0A0P4R1P7), coaA (TPA0598_05_01790, A0A0P4R979)
  (R)-pantothenate + ATP = (R)-4'-phosphopantothenate + ADP + H(+) [RHEA:16373]
Step 3 of 5: phosphopantothenoylcysteine decarboxylase (EC 4.1.1.36); phosphopantothenate--cysteine ligase (CTP) (EC 6.3.2.5). Genes: coaBC (TPA0598_06_00570, A0A0P4RA99)
  N-[(R)-4-phosphopantothenoyl]-L-cysteine + H(+) = (R)-4'-phosphopantetheine + CO2 [RHEA:16793]
  (R)-4'-phosphopantothenate + L-cysteine + CTP = N-[(R)-4-phosphopantothenoyl]-L-cysteine + CMP + diphosphate + H(+) [RHEA:19397]
Step 4 of 5: pantetheine-phosphate adenylyltransferase (EC 2.7.7.3). Genes: coaD (TPA0598_01_10010, A0A0P4R1A2)
  (R)-4'-phosphopantetheine + ATP + H(+) = 3'-dephospho-CoA + diphosphate [RHEA:19801]
Step 5 of 5: dephospho-CoA kinase (EC 2.7.1.24). Genes: coaE (TPA0598_11_01660, A0A0P4RFT3)
  3'-dephospho-CoA + ATP = ADP + CoA + H(+) [RHEA:18245]
